Organism: Equus caballus

Ligands in cell-cell communication lists:
1. GAS6: listed by ConnectomeDB2025; inferred from the human pair; PMID 25074926, 8939948, 9160883
2. LGALS3: listed by ConnectomeDB2025; inferred from the human pair; PMID 35711472
3. PROS1: listed by ConnectomeDB2025; inferred from the human pair; PMID 25074926
4. TUB: listed by ConnectomeDB2025; inferred from the human pair; PMID 20978472
5. TULP1: listed by ConnectomeDB2025; inferred from the human pair; PMID 20978472

Receptor: MERTK